Pyruvate metabolism in Afipia felis ATCC 53690
Subsystem of EMBL GEMs Afipia felis ATCC 53690, a genome-scale metabolic model of Afipia felis ATCC 53690. It holds 12 reactions and 13 genes.
The model file names no subsystems; reactions are grouped by the subsystem or pathway that their identifiers have in BiGG, VMH, KEGG or MetaCyc, so a group may be only a fragment of its pathway.

- Acetate + ATP <-> Acetyl phosphate + ADP in the cytosol. Acetate kinase (EC 2.7.2.15), encoded by WP_002717314.1.
- Acetyl-CoA + Phosphate <-> Acetyl phosphate + CoA in the cytosol. Phosphotransacetylase (EC 2.3.1.8), encoded by WP_002716435.1.
- Acetate + ATP + CoA -> Acetyl-CoA + AMP + Diphosphate in the cytosol. Acetyl-CoA synthetase (EC 6.2.1.1), encoded by WP_002717895.1.
- Acetaldehyde + CoA + NAD+ <-> Acetyl-CoA + H+ + NADH in the cytosol. Acetaldehyde dehydrogenase (acetylating) (EC 1.2.1.10), encoded by WP_002716427.1.
- Acetyl-CoA + 2 H+ + 2 NADH -> CoA + Ethanol + 2 NAD+ in the cytosol. Acetaldehyde dehydrogenase, encoded by WP_002716427.1.
- Ethanol + NAD+ <-> Acetaldehyde + H+ + NADH in the cytosol. Alcohol dehydrogenase (ethanol) (EC 1.1.1.71), encoded by WP_002715080.1 or WP_002716119.1 or WP_002716427.1 or WP_002717317.1 or WP_002717586.1.
- Acetaldehyde + H+ + NADH -> Ethanol + NAD+ in the cytosol. Alcohol dehydrogenase  reverse rxn  acetaldehyde   ethanol (EC 1.1.1.71), encoded by WP_002716427.1 or WP_002717317.1.
- Acetol + H+ + NADPH -> (S)-Propane-1,2-diol + NADP+ in the cytosol. Aldose reductase (acetol), no gene assigned.
- L-Lactate <-> D-Lactate in the cytosol. Lactate racemase (EC 5.1.2.1), encoded by WP_002718543.1.
- D-Lactate + NAD+ <-> H+ + NADH + Pyruvate in the cytosol. D-lactate dehydrogenase (EC 1.1.1.28), encoded by WP_002716776.1.
- CoA + H+ + Pyruvate + Flavodoxin (oxidized) - obsolete -> Acetyl-CoA + CO2 + Flavodoxin (reduced) - obsolete in the cytosol. Pyruvate flavodoxin oxidoreductase (EC 1.2.7.-, 1.2.7.1), encoded by WP_002715286.1 and WP_002716570.1.
- Reduced glutathione + D-Lactaldehyde + NAD+ <-> H+ + (R)-S-Lactoylglutathione + NADH in the cytosol. D-Lactaldehyde NAD+ oxidoreductase (glutathione-formylating), encoded by WP_002715526.1 or WP_002717586.1.